A KEGG organism pathway
Organism: Solilutibacter oculi (Prokaryotes > Bacteria > other Gammaproteobacteria > Solilutibacter)
Genes are placed on KEGG's reference pathway by orthology. The organism may not use every step.
Only part of this genome's gene assignments is listed here.

Reactions:
  Propenoyl-CoA <=> 3-Hydroxypropionyl-CoA. 3-Hydroxypropionyl-CoA <=> Propenoyl-CoA + H2O (R03045, EC 4.2.1.17). Catalysed by 3-hydroxyacyl-CoA dehydrogenase / enoyl-CoA hydratase / 3-hydroxybutyryl-CoA epimerase: DCD74_02915.
  Oxaloacetate + Propanoyl-CoA <=> 2-Methylcitrate. 2-Methylcitrate + CoA <=> Propanoyl-CoA + Oxaloacetate + H2O (R00931, EC 2.3.3.5). Catalysed by 2-methylcitrate synthase: DCD74_01725.
  2-Methyl-trans-aconitate <=> (Z)-But-2-ene-1,2,3-tricarboxylate (R11264, EC 5.3.3.-). Catalysed by 2-methylaconitate isomerase: prpF (DCD74_01750).
  (Z)-But-2-ene-1,2,3-tricarboxylate <=> (2S,3R)-3-Hydroxybutane-1,2,3-tricarboxylate. (2S,3R)-3-Hydroxybutane-1,2,3-tricarboxylate <=> (Z)-But-2-ene-1,2,3-tricarboxylate + H2O (R04425, EC 4.2.1.99). Catalysed by aconitate hydratase 2 / 2-methylisocitrate dehydratase: acnB (DCD74_04140); aconitate hydratase A / 2-methylisocitrate dehydratase: acnA (DCD74_04135).
  (2S,3R)-3-Hydroxybutane-1,2,3-tricarboxylate <=> Succinate. (2S,3R)-3-Hydroxybutane-1,2,3-tricarboxylate <=> Pyruvate + Succinate (R00409, EC 4.1.3.30). Catalysed by isocitrate/methylisocitrate lyase: DCD74_09540; methylisocitrate lyase: DCD74_01720.
  Propanoyl-CoA <=> Propionyladenylate. Propionyladenylate + CoA <=> AMP + Propanoyl-CoA (R00926, EC 6.2.1.1). Catalysed by acetyl-CoA synthetase: acs (DCD74_10715).
  Propionyladenylate <=> Propanoate. ATP + Propanoate <=> Diphosphate + Propionyladenylate (R01354, EC 6.2.1.1). Catalysed by acetyl-CoA synthetase: acs.
  Thiamin diphosphate + 2-Oxobutanoate => 2-(alpha-Hydroxypropyl)thiamine diphosphate. 2-Oxobutanoate + Thiamin diphosphate <=> 2-(alpha-Hydroxypropyl)thiamine diphosphate + CO2 (R10996, EC 1.2.4.4). Catalysed by 2-oxoisovalerate dehydrogenase E1 component subunit alpha: pdhA (DCD74_08700); 2-oxoisovalerate dehydrogenase E1 component subunit beta: DCD74_08705; 2-oxoisovalerate dehydrogenase E1 component: DCD74_04690.
  2-(alpha-Hydroxypropyl)thiamine diphosphate + Enzyme N6-(lipoyl)lysine <=> Enzyme N6-(S-propyldihydrolipoyl)lysine + Thiamin diphosphate (R10997, EC 1.2.4.4). Catalysed by 2-oxoisovalerate dehydrogenase E1 component subunit alpha: pdhA; 2-oxoisovalerate dehydrogenase E1 component subunit beta: DCD74_08705; 2-oxoisovalerate dehydrogenase E1 component: DCD74_04690.
  Enzyme N6-(S-propyldihydrolipoyl)lysine => Enzyme N6-(dihydrolipoyl)lysine + Propanoyl-CoA. Propanoyl-CoA + Enzyme N6-(dihydrolipoyl)lysine <=> CoA + Enzyme N6-(S-propyldihydrolipoyl)lysine (R10998, EC 2.3.1.168). Catalysed by 2-oxoisovalerate dehydrogenase E2 component (dihydrolipoyl transacylase): DCD74_08710.
  Enzyme N6-(dihydrolipoyl)lysine => Enzyme N6-(lipoyl)lysine. Enzyme N6-(dihydrolipoyl)lysine + NAD+ <=> Enzyme N6-(lipoyl)lysine + NADH + H+ (R07618, EC 1.8.1.4). Catalysed by dihydrolipoyl dehydrogenase: lpdA (DCD74_03785), lpdA (DCD74_11475).
  Acetyl-CoA => Malonyl-CoA. ATP + Acetyl-CoA + HCO3- <=> ADP + Orthophosphate + Malonyl-CoA (R00742, EC 6.4.1.2). Catalysed by acetyl-CoA carboxylase, biotin carboxylase subunit: accC (DCD74_12185); acetyl-CoA carboxylase carboxyl transferase subunit alpha: DCD74_06410; acetyl-CoA carboxylase carboxyl transferase subunit beta: DCD74_03345; acetyl-CoA carboxylase biotin carboxyl carrier protein: DCD74_12190.
  Succinate <=> Succinyl-CoA. ATP + Succinate + CoA <=> ADP + Orthophosphate + Succinyl-CoA (R00405, EC 6.2.1.5). Catalysed by succinyl-CoA synthetase alpha subunit: DCD74_08040; succinyl-CoA synthetase beta subunit: DCD74_08045.

This pathway is Propanoate metabolism - Solilutibacter oculi.
KEGG pathway lue00640
Class: Metabolism > Carbohydrate metabolism
